Regulon: Cagra.0402s0045 targets
Species: Capsella grandiflora
Database: PlantRegMap
Method: promoter motif matches that lie in conserved elements or pass the FunTFBS conservation filter

Targets with a functional binding site (FunTFBS) (21):
Cagra.3675s0007, Cagra.0888s0034, Cagra.5641s0068, Cagra.1398s0010, Cagra.0664s0033, Cagra.1131s0004, Cagra.1226s0015, Cagra.1189s0017, Cagra.1508s0084, Cagra.0355s0003, Cagra.4031s0044, Cagra.2236s0040, Cagra.8248s0002, Cagra.2961s0036, Cagra.1383s0082, Cagra.10726s0009, Cagra.0716s0064, Cagra.1378s0008, Cagra.1398s0009, Cagra.3598s0019, Cagra.0683s0011

Targets with a motif in a conserved element (134):
Cagra.0026s0059, Cagra.0096s0007, Cagra.0096s0082, Cagra.0133s0074, Cagra.0134s0008, Cagra.0147s0041, Cagra.0202s0015, Cagra.0228s0051, Cagra.0248s0024, Cagra.0248s0025, Cagra.0248s0085, Cagra.0334s0036, Cagra.0380s0016, Cagra.0380s0017, Cagra.0483s0043, Cagra.0542s0054, Cagra.0562s0012, Cagra.0562s0017, Cagra.0596s0006, Cagra.0596s0020, Cagra.0635s0039, Cagra.0684s0005, Cagra.0701s0023, Cagra.0712s0028, Cagra.0753s0009,
Cagra.0799s0022, Cagra.0891s0027, Cagra.0891s0028, Cagra.0897s0064, Cagra.0897s0087, Cagra.0906s0012, Cagra.0926s0018, Cagra.0946s0031, Cagra.1080s0020, Cagra.10917s0001, Cagra.1194s0037, Cagra.1195s0021, Cagra.12076s0009, Cagra.1220s0001, Cagra.1225s0074, Cagra.1226s0036, Cagra.12637s0002, Cagra.1268s0054, Cagra.12963s0002, Cagra.1336s0014, Cagra.1361s0026, Cagra.1399s0003, Cagra.1399s0004, Cagra.1415s0010, Cagra.1415s0011,
Cagra.15036s0046, Cagra.1561s0013, Cagra.1629s0002, Cagra.1657s0002, Cagra.1670s0026, Cagra.1671s0057, Cagra.16771s0004, Cagra.1695s0031, Cagra.1718s0010, Cagra.1718s0011, Cagra.1725s0050, Cagra.1744s0020, Cagra.1772s0007, Cagra.1772s0031, Cagra.1838s0002, Cagra.1838s0036, Cagra.1876s0001, Cagra.1889s0004, Cagra.1954s0011, Cagra.1954s0012, Cagra.1961s0039, Cagra.1961s0044, Cagra.2117s0071, Cagra.2236s0037, Cagra.2248s0025,
Cagra.2350s0005, Cagra.2471s0013, Cagra.2489s0003, Cagra.2515s0048, Cagra.2515s0049, Cagra.2519s0039, Cagra.2636s0003, Cagra.2637s0021, Cagra.2675s0009, Cagra.2767s0008, Cagra.2776s0005, Cagra.2776s0006, Cagra.2776s0022, Cagra.2834s0001, Cagra.3166s0003, Cagra.3166s0004, Cagra.3166s0005, Cagra.3166s0018, Cagra.3166s0039, Cagra.3285s0008, Cagra.3364s0016, Cagra.3366s0001, Cagra.3366s0003, Cagra.3392s0005, Cagra.3432s0006,
Cagra.3501s0109, Cagra.3517s0027, Cagra.3527s0032, Cagra.3528s0005, Cagra.3628s0012, Cagra.3790s0012, Cagra.3957s0020, Cagra.4091s0002, Cagra.4137s0004, Cagra.4153s0006, Cagra.4273s0003, Cagra.4395s0047, Cagra.4395s0054, Cagra.4395s0132, Cagra.4396s0022, Cagra.4894s0014, Cagra.5249s0018, Cagra.5392s0001, Cagra.5414s0012, Cagra.5650s0009, Cagra.6160s0009, Cagra.6160s0012, Cagra.6333s0006, Cagra.6372s0009, Cagra.6372s0010,
Cagra.6624s0016, Cagra.6943s0005, Cagra.6943s0025, Cagra.7035s0004, Cagra.7234s0003, Cagra.7234s0004, Cagra.8005s0023, Cagra.9536s0020, Cagra.9785s0001
